Isoleucine, leucine, valine biosynthesis in Seonamhaeicola S2-3

Genome GCF_001971785.1 (Bacteroidota); 10 of 11 orthologous groups present.

- IlvA, Threonine deaminase (COG1171; EC 4.3.1.19): BWZ22_RS02850 (WP_076697860.1, 311 aa), BWZ22_RS08960 (WP_076699453.1, 421 aa)
- IlvB, Acetolactate synthase large subunit (COG0028; EC 2.2.1.6): BWZ22_RS08945 (WP_076699449.1, 578 aa)
- IlvH, Acetolactate synthase small subunit (COG0440; EC 2.2.1.6): BWZ22_RS08950 (WP_076699450.1, 177 aa)
- IlvC, Ketol-acid reductoisomerase (COG0059; EC 1.1.1.86): BWZ22_RS08955 (WP_076699451.1, 491 aa)
- IlvD, Dihydroxyacid dehydratase (COG0129; EC 4.2.1.9): BWZ22_RS08940 (WP_076699448.1, 561 aa)
- LeuA, Isopropylmalate synthase (COG0119; EC 2.3.3.13): BWZ22_RS09375 (WP_076699579.1, 391 aa), BWZ22_RS11795 (WP_076700215.1, 287 aa), BWZ22_RS14475 (WP_076701250.1, 505 aa)
- LeuC, 3-isopropylmalate dehydratase large subunit (COG0065; EC 4.2.1.33): BWZ22_RS14485 (WP_076701253.1, 470 aa)
- LeuD, 3-isopropylmalate dehydratase small subunit (COG0066; EC 4.2.1.33): BWZ22_RS14480 (WP_076701251.1, 199 aa)
- IlvE, Branched-chain amino acid aminotransferase (COG0115; EC 2.6.1.42): BWZ22_RS02240 (WP_076697726.1, 355 aa), BWZ22_RS16275 (WP_076702102.1, 280 aa)
- AspB, Alanine aminotransferase (COG0436; EC 2.6.1.2): BWZ22_RS09510 (WP_076699619.1, 381 aa), BWZ22_RS11945 (WP_076700248.1, 394 aa), BWZ22_RS12730 (WP_076700533.1, 410 aa)
Not found in this genome: TyrB (COG1448)
